A KEGG organism pathway
Organism: Rhodococcus qingshengii (Prokaryotes > Bacteria > Actinomycetota > Rhodococcus)
The steps and any description are KEGG's general ones. This genome's genes are matched to them by orthology.

## Genes
C1M55_18710: ribonuclease E [K08300; EC 3.1.26.12]
C1M55_21535: enolase [K01689; EC 4.2.1.11]
C1M55_13385: polyribonucleotide nucleotidyltransferase [K00962; EC 2.7.7.8]
C1M55_20205: ATP-dependent RNA helicase [K05592; EC 5.6.2.7]
C1M55_18655: recombinase RecQ [K03654; EC 5.6.2.4]
C1M55_19450: transcription termination factor Rho [K03628]
C1M55_13805: ribonuclease J [K12574; EC 3.1.-.-]
C1M55_06840: molecular chaperone DnaK [K04043]
dnaK (C1M55_29795): molecular chaperone DnaK [K04043]
groL (C1M55_09685): chaperonin GroEL [K04077; EC 5.6.1.7]
groL (C1M55_07740): chaperonin GroEL [K04077; EC 5.6.1.7]
C1M55_12590: RNA degradosome polyphosphate kinase [K00937; EC 2.7.4.1]
ppk2 (C1M55_07760): polyphosphate kinase 2 [K22468; EC 2.7.4.34]
ppk2 (C1M55_23080): polyphosphate kinase 2 [K22468; EC 2.7.4.34]
C1M55_30665: CCA tRNA nucleotidyltransferase [K00970; EC 2.7.7.19]

This pathway is RNA degradation - Rhodococcus qingshengii.
KEGG pathway rqi03018
Class: Genetic Information Processing > Folding, sorting and degradation

The correct processing, quality control and turnover of cellular RNA molecules are critical to many aspects in the expression of genetic information. In eukaryotes, two major pathways of mRNA decay exist and both pathways are initiated by poly(A) shortening of the mRNA. In the 5' to 3' pathway, this is followed by decapping which then permits the 5' to 3' exonucleolytic degradation of transcripts. In the 3' to 5' pathway, the exosome, a large multisubunit complex, plays a key role. The exosome exists in archaeal cells, too. In bacteria, endoribonuclease E, a key enzyme involved in RNA decay and processing, organizes a protein complex called degradosome. RNase E or R interacts with the phosphate-dependent exoribonuclease polynucleotide phosphorylase, DEAD-box helicases, and additional factors in the RNA-degrading complex.
